Organism: Oropetium thomaeum
Source: MapMan bin assignment (PLAZA 5.0)

Genes assigned to this bin (4):
Ot_Chr3_g09740, Ot_Chr7_g13276, Ot_Chr7_g13277, Ot_Chr3_g22843

MapMan bin: Vesicle trafficking > ER export trafficking > Coat protein II (COPII) coatomer machinery > coat protein recruiting > small GTPase (Sar1)
Identifier: 22.1.1.2.1
Parent bin: Vesicle trafficking > ER export trafficking > Coat protein II (COPII) coatomer machinery > coat protein recruiting
